One subsystem of EMBL GEMs Actinopolyspora mortivallis DSM 44261 HS 1, a genome-scale metabolic model of Actinopolyspora mortivallis DSM 44261 HS 1: 3 reactions and 8 genes.
The model file names no subsystems; reactions are grouped by the subsystem or pathway that their identifiers have in BiGG, VMH, KEGG or MetaCyc, so a group may be only a fragment of its pathway.

- Crotonoyl-CoA + H+ + NADH -> Butanoyl-CoA + NAD+ in the cytosol. Acyl-CoA dehydrogenase (butanoyl-CoA) (EC 1.3.99.2), encoded by WP_019852623.1 or WP_019854337.1 or WP_019855905.1.
- H+ + Trans-Hex-2-enoyl-CoA + NADH -> Hexanoyl-CoA (n-C6:0CoA) + NAD+ in the cytosol. Acyl-CoA dehydrogenase (hexanoyl-CoA) (EC 1.3.1.44), encoded by WP_019852623.1 or WP_019854337.1.
- ATP + CoA + Tetradecanoate (n-C14:0) -> AMP + Diphosphate + Tetradecanoyl-CoA (n-C14:0CoA) in the cytosol. Fatty acid  CoA ligase  tetradecanoate, encoded by WP_019853376.1 or WP_019854550.1 or WP_019854660.1 or WP_026449055.1 or WP_084792173.1.

Genes: WP_019852623.1, WP_019854337.1, WP_019855905.1, WP_019853376.1, WP_019854550.1, WP_019854660.1, WP_026449055.1, WP_084792173.1

Subsystem: Fatty Acid Degradation